Organism: Rugamonas DEMB1, genome GCF_029834475.1 (Betaproteobacteria); 11 of 12 orthologous groups of one pathway present.

- ArgA, N-acetylglutamate synthase (COG1246; EC 2.3.1.1): QC826_RS02390 (WP_279764239.1, 143 aa), QC826_RS05750 (WP_093384365.1, 436 aa), QC826_RS12955 (WP_279765973.1, 150 aa), QC826_RS13100 (WP_279765994.1, 304 aa), QC826_RS17265 (WP_279761721.1, 180 aa)
  L-glutamate + acetyl-CoA = N-acetyl-L-glutamate + CoA + H(+)
- ArgJ, Glutamate N-acetyltransferase (ornithine transacetylase) (COG1364; EC 2.3.1.1;EC 2.3.1.35): QC826_RS24045 (WP_279762777.1, 412 aa)
  L-glutamate + acetyl-CoA = N-acetyl-L-glutamate + CoA + H(+); N(2)-acetyl-L-ornithine + L-glutamate = N-acetyl-L-glutamate + L-ornithine
- ArgB, N-acetylglutamate kinase (COG0548; EC 2.7.2.8): QC826_RS05750 (WP_093384365.1, 436 aa), QC826_RS28965 (WP_093385720.1, 297 aa)
  N-acetyl-L-glutamate + ATP = N-acetyl-L-glutamyl 5-phosphate + ADP
- ArgC, N-acetyl-gamma-glutamylphosphate reductase (COG0002; EC 1.2.1.38): QC826_RS24820 (WP_279762891.1, 345 aa)
  N-acetyl-L-glutamate 5-semialdehyde + phosphate + NADP(+) = N-acetyl-L-glutamyl 5-phosphate + NADPH + H(+)
- ArgD, Acetylornithine aminotransferase (COG0160; EC 2.6.1.11): QC826_RS01325 (WP_279764070.1, 427 aa)
  N(2)-acetyl-L-ornithine + 2-oxoglutarate = N-acetyl-L-glutamate 5-semialdehyde + L-glutamate
- ArgD, Acetylornithine aminotransferase (COG4992; EC 2.6.1.11;EC 2.6.1.17): QC826_RS00340 (WP_279763906.1, 406 aa), QC826_RS01015 (WP_279764019.1, 845 aa)
  N(2)-acetyl-L-ornithine + 2-oxoglutarate = N-acetyl-L-glutamate 5-semialdehyde + L-glutamate; N-succinyl-(2S,6S)-2,6-diaminopimelate + 2-oxoglutarate = (S)-2-succinylamino-6-oxoheptanedioate + L-glutamate
- ArgE, Acetylornithine deacetylase (COG0624; EC 3.5.1.16): QC826_RS08540 (WP_279765199.1, 377 aa), QC826_RS14280 (WP_279766180.1, 585 aa), QC826_RS23685 (WP_279762722.1, 411 aa), QC826_RS25905 (WP_279763051.1, 473 aa)
  N(2)-acetyl-L-ornithine + H2O = L-ornithine + acetate
- CarB, Carbamoylphosphate synthase large subunit (COG0458; EC 6.3.5.5): QC826_RS18190 (WP_279761853.1, 1076 aa)
  hydrogencarbonate + L-glutamine + 2 ATP + H2O = carbamoyl phosphate + L-glutamate + 2 ADP + phosphate + 2 H(+)
- ArgF, Ornithine carbamoyltransferase (COG0078; EC 2.1.3.3): QC826_RS20815 (WP_279762263.1, 312 aa)
  carbamoyl phosphate + L-ornithine = L-citrulline + phosphate + H(+)
- ArgG, Argininosuccinate synthase (COG0137; EC 6.3.4.5): QC826_RS20820 (WP_093391088.1, 410 aa)
  L-citrulline + L-aspartate + ATP = 2-(N(omega)-L-arginino)succinate + AMP + diphosphate + H(+)
- ArgH, Argininosuccinate lyase (COG0165; EC 4.3.2.1): QC826_RS02385 (WP_279764238.1, 465 aa)
  2-(N(omega)-L-arginino)succinate = fumarate + L-arginine
Not found in this genome: CarA (COG0505)

Pathway or system: Arginine biosynthesis.
